Acetyl-CoA biosynthesis in Butyrivibrio proteoclasticus B316

Class: Metabolic intermediate biosynthesis. Proteins placed by automatic annotation (unreviewed entries).

Sub-pathway: acetyl-CoA from acetate
Step 1 of 2: acetate kinase (EC 2.7.2.1). Genes: ackA (bpr_I1580, E0RV47)
  acetate + ATP = acetyl phosphate + ADP [RHEA:11352]
